Multi-process regulation > pyrophosphate homeostasis > proton-translocating pyrophosphatase (VHP1)
Zoysia japonica ssp. nagirizaki, MapMan bin assignment (PLAZA 5.0)

Identifier: 27.6.3
Parent bin: Multi-process regulation > pyrophosphate homeostasis

Genes assigned to this bin (7):
Zjn_sc00004.1.g02200.1.sm.mkhc, Zjn_sc00024.1.g01280.1.sm.mk, Zjn_sc00066.1.g01670.1.sm.mkhc, Zjn_sc00005.1.g01290.1.am.mk, Zjn_sc00069.1.g00620.1.sm.mkhc, Zjn_sc00086.1.g02590.1.am.mkhc, Zjn_sc00049.1.g01830.1.sm.mkhc
